Protein biosynthesis > aminoacyl-tRNA synthetase activities > glutamyl-tRNA-dependent amidotransferase complex > component GatC
Olea europaea, MapMan bin assignment (PLAZA 5.0)

Identifier: 17.2.8.3
Parent bin: Protein biosynthesis > aminoacyl-tRNA synthetase activities > glutamyl-tRNA-dependent amidotransferase complex

Genes assigned to this bin (1):
- Oeu011793.1
